RNA processing > RNA surveillance > exosome complex > associated co-factor activities > SUPERKILLER (SKI) regulation complex > component SKI3
Allium sativum, MapMan bin assignment (PLAZA 5.0)

Identifier: 16.4.1.2.6.2
Parent bin: RNA processing > RNA surveillance > exosome complex > associated co-factor activities > SUPERKILLER (SKI) regulation complex

Genes assigned to this bin (1):
- Asa8G05037
